L-homocysteine biosynthesis in Caulobacter zeae

Class: Amino-acid biosynthesis. Proteins placed by automatic annotation (unreviewed entries).

Sub-pathway: L-homocysteine from S-adenosyl-L-homocysteine
Step 1 of 1: adenosylhomocysteinase (EC 3.13.2.1). Genes: ahcY (SGCZBJ_02245, A0A2N5DR87)
  S-adenosyl-L-homocysteine + H2O = L-homocysteine + adenosine [RHEA:21708]
